Organism: Octadecabacter temperatus. Proteins placed by automatic annotation (unreviewed entries).

Sub-pathway: L-valine from pyruvate
Step 1 of 4: acetolactate synthase (EC 2.2.1.6). Genes: ilvI (OSB_19090, A0A0K0Y656), ilvH (OSB_19120, A0A0K0Y6H9)
  2 pyruvate + H(+) = (2S)-2-acetolactate + CO2 [RHEA:25249]
Step 2 of 4: ketol-acid reductoisomerase (NADP(+)) (EC 1.1.1.86); ketol-acid reductoisomerase [NAD(P)(+)] (EC 1.1.1.383). Genes: ilvC (OSB_09770, A0A0K0Y3N4)
  (2R)-2,3-dihydroxy-3-methylbutanoate + NADP(+) = (2S)-2-acetolactate + NADPH + H(+) [RHEA:22068]
  (2R,3R)-2,3-dihydroxy-3-methylpentanoate + NADP(+) = (S)-2-ethyl-2-hydroxy-3-oxobutanoate + NADPH + H(+) [RHEA:13493]
Step 3 of 4: dihydroxy-acid dehydratase (EC 4.2.1.9). Genes: ilvD (OSB_01260, A0A0K0Y187)
  (2R,3R)-2,3-dihydroxy-3-methylpentanoate = (S)-3-methyl-2-oxopentanoate + H2O [RHEA:27694]
  (2R)-2,3-dihydroxy-3-methylbutanoate = 3-methyl-2-oxobutanoate + H2O [RHEA:24809]
Step 4 of 4: branched-chain-amino-acid transaminase (EC 2.6.1.42). Genes: ilvE_2 (OSB_31250, A0A0K0Y9K8)
  L-valine + 2-oxoglutarate = 3-methyl-2-oxobutanoate + L-glutamate [RHEA:24813]
  L-leucine + 2-oxoglutarate = 4-methyl-2-oxopentanoate + L-glutamate [RHEA:18321]
  L-isoleucine + 2-oxoglutarate = (S)-3-methyl-2-oxopentanoate + L-glutamate [RHEA:24801]

Pathway: L-valine biosynthesis (amino-acid biosynthesis) in Octadecabacter temperatus.
